Organism: Bifidobacterium stellenboschense. Proteins placed by automatic annotation (unreviewed entries).

Sub-pathway: D-alanine from L-alanine
Step 1 of 1: alanine racemase (EC 5.1.1.1). Genes: BSTEL_1393 (A0A087DUB5)
  L-alanine = D-alanine [RHEA:20249]

Pathway: D-alanine biosynthesis (amino-acid biosynthesis) in Bifidobacterium stellenboschense.
